Biosynthesis of siderophore group nonribosomal peptides - Streptomyces albireticuli
KEGG pathway salj01053
Organism: Streptomyces albireticuli (Prokaryotes > Bacteria > Actinomycetota > Streptomyces)
Projected from a reference pathway through KEGG orthologs, so not all of it need apply to this organism.
Class: Metabolism > Metabolism of terpenoids and polyketides

Reactions:
  Chorismate <=> Isochorismate (R01717, EC 5.4.4.2). Catalysed by isochorismate synthase: entC (SMD11_1315).
  (2S,3S)-2,3-Dihydro-2,3-dihydroxybenzoate => 2,3-Dihydroxybenzoate. (2S,3S)-2,3-Dihydro-2,3-dihydroxybenzoate + NAD+ <=> 2,3-Dihydroxybenzoate + NADH + H+ (R01505, EC 1.3.1.28). Catalysed by 2,3-dihydro-2,3-dihydroxybenzoate dehydrogenase: entA (SMD11_1316), entA (SMD11_3254), entA (SMD11_3546).
  2,3-Dihydroxybenzoate => Enterochelin. 6 ATP + 3 2,3-Dihydroxybenzoate + 3 L-Serine <=> Enterochelin + 6 AMP + 6 Diphosphate (R07644, EC 6.3.2.14). Catalysed by enterobactin synthetase component D / holo-[acyl-carrier protein] synthase: SMD11_3081; 2,3-dihydroxybenzoate---[aryl-carrier protein] ligase: entE (SMD11_1314); L-serine---[L-seryl-carrier protein] ligase: entF (SMD11_1311).

Other genes on the map:
  dhbF (SMD11_0929): peptide synthetase [K04780; EC 6.2.1.66]
